Thiamine diphosphate biosynthesis in Methanosarcina lacustris Z-7289

Class: Cofactor biosynthesis. Proteins placed by automatic annotation (unreviewed entries).

Sub-pathway: 4-methyl-5-(2-phosphoethyl)-thiazole from 5-(2-hydroxyethyl)-4-methylthiazole
Step 1 of 1: hydroxyethylthiazole kinase (EC 2.7.1.50). Genes: thiM (MSLAZ_1701, A0A0E3S6N3)
  5-(2-hydroxyethyl)-4-methylthiazole + ATP = 4-methyl-5-(2-phosphooxyethyl)-thiazole + ADP + H(+) [RHEA:24212]

Sub-pathway: thiamine phosphate from 4-amino-2-methyl-5-diphosphomethylpyrimidine and 4-methyl-5-(2-phosphoethyl)-thiazole
Step 1 of 1: thiamine phosphate synthase (EC 2.5.1.3). Genes: thiE (MSLAZ_1702, A0A0E3S7G6)
  2-[(2R,5Z)-2-carboxy-4-methylthiazol-5(2H)-ylidene]ethyl phosphate + 4-amino-2-methyl-5-(diphosphooxymethyl)pyrimidine + 2 H(+) = thiamine phosphate + CO2 + diphosphate [RHEA:47844]
  2-(2-carboxy-4-methylthiazol-5-yl)ethyl phosphate + 4-amino-2-methyl-5-(diphosphooxymethyl)pyrimidine + 2 H(+) = thiamine phosphate + CO2 + diphosphate [RHEA:47848]
  4-methyl-5-(2-phosphooxyethyl)-thiazole + 4-amino-2-methyl-5-(diphosphooxymethyl)pyrimidine + H(+) = thiamine phosphate + diphosphate [RHEA:22328]

Sub-pathway: thiamine diphosphate from thiamine phosphate
Step 1 of 1: thiamine-phosphate kinase (EC 2.7.4.16). Genes: thiL (MSLAZ_3135, A0A0E3S7A1)
  thiamine phosphate + ATP = thiamine diphosphate + ADP [RHEA:15913]

Not placed at a step:
Member: tRNA uracil 4-sulfurtransferase (EC 2.8.1.4). Genes: thiI (MSLAZ_0904, A0A0E3WSB6)
  [ThiI sulfur-carrier protein]-S-sulfanyl-L-cysteine + a uridine in tRNA + 2 reduced [2Fe-2S]-[ferredoxin] + ATP + H(+) = [ThiI sulfur-carrier protein]-L-cysteine + a 4-thiouridine in tRNA + 2 oxidized [2Fe-2S]-[ferredoxin] + AMP + diphosphate [RHEA:24176]
  [ThiS sulfur-carrier protein]-C-terminal Gly-Gly-AMP + S-sulfanyl-L-cysteinyl-[cysteine desulfurase] + AH2 = [ThiS sulfur-carrier protein]-C-terminal-Gly-aminoethanethioate + L-cysteinyl-[cysteine desulfurase] + A + AMP + 2 H(+) [RHEA:43340]
Member: phosphomethylpyrimidine synthase (EC 4.1.99.17). Genes: thiC (MSLAZ_2175, A0A0E3S549), thiC (MSLAZ_2834, A0A0E3WSB5)
  5-amino-1-(5-phospho-beta-D-ribosyl)imidazole + S-adenosyl-L-methionine = 4-amino-2-methyl-5-(phosphooxymethyl)pyrimidine + CO + 5'-deoxyadenosine + formate + L-methionine + 3 H(+) [RHEA:24840]
Member: sulfide-dependent adenosine diphosphate thiazole synthase (EC 2.4.2.59). Genes: thi4 (MSLAZ_1169, A0A0E3WSD9)
  hydrogen sulfide + glycine + NAD(+) = ADP-5-ethyl-4-methylthiazole-2-carboxylate + nicotinamide + 3 H2O + H(+) [RHEA:55704]
